A KEGG organism pathway
Organism: Psilocybe cubensis (magic mushroom) (Eukaryotes > Fungi > Basidiomycetes > Agaricomycetes)
The steps and any description are KEGG's general ones. This genome's genes are matched to them by orthology.
Only part of this genome's gene assignments is listed here.

Reaction sequence 1
1. D-Galactose <=> alpha-D-Galactose (R10619, EC 5.1.3.3). Catalysed by aldose 1-epimerase: JR316_0004486.
2. alpha-D-Galactose => alpha-D-Galactose 1-phosphate. ATP + alpha-D-Galactose <=> ADP + alpha-D-Galactose 1-phosphate (R01092, EC 2.7.1.6). Catalysed by galactokinase: JR316_0005697.
3. alpha-D-Galactose 1-phosphate + UDP-glucose <=> UDP-alpha-D-galactose + D-Glucose 1-phosphate. UDP-glucose + alpha-D-Galactose 1-phosphate <=> D-Glucose 1-phosphate + UDP-alpha-D-galactose (R00955, EC 2.7.7.12). Catalysed by UDPglucose--hexose-1-phosphate uridylyltransferase: JR316_0003330.
4. UDP-alpha-D-galactose <=> UDP-glucose. UDP-glucose <=> UDP-alpha-D-galactose (R00291, EC 5.1.3.2). Catalysed by UDP-glucose 4-epimerase: JR316_0000465.

Further reactions
- D-Galactonate => 2-Dehydro-3-deoxy-D-galactonate. D-Galactonate <=> 2-Dehydro-3-deoxy-D-galactonate + H2O (R03033, EC 4.2.1.6). Catalysed by galactonate dehydratase: JR316_0009103.
- D-Tagatose 6-phosphate <=> D-Tagatose 1,6-bisphosphate. D-Tagatose 6-phosphate + ATP <=> D-Tagatose 1,6-bisphosphate + ADP (R03236, EC 2.7.1.11). Catalysed by 6-phosphofructokinase 1: JR316_0005938.
- D-Tagatose 6-phosphate <=> D-Tagatose 1,6-bisphosphate. CTP + D-Tagatose 6-phosphate <=> CDP + D-Tagatose 1,6-bisphosphate (R03237, EC 2.7.1.11). Catalysed by 6-phosphofructokinase 1: JR316_0005938.
- D-Tagatose 6-phosphate <=> D-Tagatose 1,6-bisphosphate. UTP + D-Tagatose 6-phosphate <=> UDP + D-Tagatose 1,6-bisphosphate (R03238, EC 2.7.1.11). Catalysed by 6-phosphofructokinase 1: JR316_0005938.
- D-Tagatose 6-phosphate <=> D-Tagatose 1,6-bisphosphate. ITP + D-Tagatose 6-phosphate <=> IDP + D-Tagatose 1,6-bisphosphate (R03239, EC 2.7.1.11). Catalysed by 6-phosphofructokinase 1: JR316_0005938.
- alpha-D-Glucose <=> alpha-D-Glucose 6-phosphate. ATP + alpha-D-Glucose <=> ADP + alpha-D-Glucose 6-phosphate (R01786, EC 2.7.1.1). Catalysed by hexokinase: JR316_0004984, JR316_0012877.
- alpha-D-Galactosyl-(1->3)-1D-myo-inositol <=> D-Galactose + myo-Inositol. alpha-D-Galactosyl-(1->3)-1D-myo-inositol + H2O <=> myo-Inositol + D-Galactose (R01194, EC 3.2.1.22). Catalysed by alpha-galactosidase: JR316_0001886.
- Raffinose => Sucrose. Raffinose + H2O <=> D-Galactose + Sucrose (R01103, EC 3.2.1.22). Catalysed by alpha-galactosidase: JR316_0001886.
- Sucrose => D-Glucose + D-Fructose. Sucrose + H2O <=> D-Fructose + D-Glucose (R00801, EC 3.2.1.20). Catalysed by alpha-glucosidase: JR316_0002915, JR316_0009511, JR316_0011333.
- Melibiose => D-Galactose + D-Glucose. Melibiose + H2O <=> D-Galactose + D-Glucose (R01101, EC 3.2.1.22). Catalysed by alpha-galactosidase: JR316_0001886.
- Stachyose => D-Galactose + Raffinose. Stachyose + H2O <=> Raffinose + D-Galactose (R03634, EC 3.2.1.22). Catalysed by alpha-galactosidase: JR316_0001886.
- D-Gal alpha 1->6D-Gal alpha 1->6D-Glucose => Melibiose + D-Galactose. D-Gal alpha 1->6D-Gal alpha 1->6D-Glucose + H2O <=> D-Galactose + Melibiose (R05549, EC 3.2.1.22). Catalysed by alpha-galactosidase: JR316_0001886.
- D-Glucose 1-phosphate <=> UDP-glucose. UTP + D-Glucose 1-phosphate <=> Diphosphate + UDP-glucose (R00289, EC 2.7.7.9). Catalysed by UTP--glucose-1-phosphate uridylyltransferase: JR316_0001933, JR316_0001934.
- D-Glucose 1-phosphate <=> alpha-D-Glucose 6-phosphate (R00959, EC 5.4.2.2). Catalysed by phosphoglucomutase: JR316_0008002.
- 3-beta-D-Galactosyl-sn-glycerol <=> Glycerol + D-Galactose. 3-beta-D-Galactosyl-sn-glycerol + H2O <=> D-Galactose + Glycerol (R01104, EC 3.2.1.22). Catalysed by alpha-galactosidase: JR316_0001886.
- Epimelibiose <=> D-Mannose + D-Galactose. Epimelibiose + H2O <=> D-Mannose + D-Galactose (R01329, EC 3.2.1.22). Catalysed by alpha-galactosidase: JR316_0001886.
- Melibiitol <=> D-Sorbitol + D-Galactose. Melibiitol + H2O <=> D-Sorbitol + D-Galactose (R02926, EC 3.2.1.22). Catalysed by alpha-galactosidase: JR316_0001886.

Name of this pathway: Galactose metabolism - Psilocybe cubensis (magic mushroom)
KEGG pathway pcub00052
Class: Metabolism > Carbohydrate metabolism

Modules complete in this genome
- Galactose degradation, Leloir pathway, galactose => alpha-D-glucose-1P (M00632)
- UDP-Gal biosynthesis, Gal => UDP-Gal (M00554)
